# RNA degradation - Curtobacterium sp. BH-2-1-1
KEGG pathway cub03018
Organism: Curtobacterium sp. BH-2-1-1 (Prokaryotes > Bacteria > Actinomycetota > Curtobacterium)
Derived from the reference map by orthology, which does not show that the pathway is active here.
Class: Genetic Information Processing > Folding, sorting and degradation

Genes:
  BJK06_02435: ribonuclease E/G [K08300; EC 3.1.26.12]
  BJK06_03835: phosphopyruvate hydratase [K01689; EC 4.2.1.11]
  BJK06_02175: polyribonucleotide nucleotidyltransferase [K00962; EC 2.7.7.8]
  BJK06_04320: ATP-dependent RNA helicase [K05592; EC 5.6.2.7]
  BJK06_01950: recombinase RecQ [K03654; EC 5.6.2.4]
  BJK06_05100: ATP-dependent DNA helicase RecQ [K03654; EC 5.6.2.4]
  BJK06_09875: recombinase RecQ [K03654; EC 5.6.2.4]
  BJK06_00670: transcription termination factor Rho [K03628]
  BJK06_02110: RNase J family beta-CASP ribonuclease [K12574; EC 3.1.-.-]
  BJK06_05755: molecular chaperone DnaK [K04043]
  BJK06_10330: chaperonin GroL [K04077; EC 5.6.1.7]
  BJK06_10170: RNA degradosome polyphosphate kinase [K00937; EC 2.7.4.1]
  BJK06_04555: polyphosphate kinase 2 [K22468; EC 2.7.4.34]
  BJK06_08175: CCA tRNA nucleotidyltransferase [K00974; EC 2.7.7.72, 3.1.3.-, 3.1.4.-]
